cardiolipin biosynthesis II

Organism: Zea mays CML277
Source: MaizeGDB_E2P2_CML277 E2P2 pathway table (computationally predicted pathway/genome database)

Steps:
1. a CDP-diacylglycerol + sn-glycerol 3-phosphate => CMP + a phosphatidylglycerophosphate + H+ (EC 2.7.8.5; PHOSPHAGLYPSYN-RXN)
   enzyme: CDP-diacylglycerol--glycerol-3-phosphate 1-phosphatidyltransferase, encoded by Zm00024ab153480
2. a phosphatidylglycerophosphate + H2O => a phosphatidylglycerol + phosphate (EC 3.1.3.27; PGPPHOSPHA-RXN)
   enzyme: phosphatidylglycerophosphatase, encoded by Zm00024ab153310
3. a CDP-diacylglycerol + a phosphatidylglycerol => a cardiolipin + CMP + H+ (EC 2.7.8.41; RXN-8141)
   enzyme: cardiolipin synthase (CMP-forming), encoded by Zm00024ab013530, Zm00024ab044500, Zm00024ab062020, Zm00024ab164680, Zm00024ab310880, Zm00024ab387040, Zm00024ab405630

Genes (9): Zm00024ab153480, Zm00024ab153310, Zm00024ab013530, Zm00024ab044500, Zm00024ab062020, Zm00024ab164680, Zm00024ab310880, Zm00024ab387040, Zm00024ab405630

Identifier: PWY-5269
Pathway class: Cardiolipin Biosynthesis
Linked pathways: a CDP-diacylglycerol -> CDP-diacylglycerol biosynthesis I
Evidence in the reference record: computational

Summary (from the reference record of this pathway):
a cardiolipin is an anionic membrane phospholipid. Along with phosphatidylglycerol, the anionic lipids are important for the biogenesis and function of membranes. Cardiolipin is present in the plasma membrane of bacteria and in the mitochondrial membrane in eukaryotes. A main difference exists between bacterial and eukaryotic cardiolipin biosynthesis; In bacteria cardiolipin is formed by the condensation of two molecules of a phosphatidylglycerol, while in eukaryotes it is formed from one molecule of a CDP-diacylglycerol and one molecule of a phosphatidylglycerol. In all eukaryotes, cardiolipin biosynthesis occurs in the inner mitochondrial membrane [PMID 15811335]. In mung bean mitochondria, the phosphatidylglycerolphosphate phosphatase activity is much higher than the phosphatidylglycerolphosphate synthase activity, resulting in a quick turn over of phosphatidylglycerolphosphate to phosphatidylglycerol [PMID 12232283]. In fact, phosphatidylglycerolphosphate is not detected in mitochondrial membranes of mung beans. It is noteworthy that, in addition to being synthesized in mitochondria, phosphatidylglycerol may also be imported from the endoplasmic reticulum to serve as the cardiolipin precursor [PMID 12609031]. The reaction catalyzed by phosphatidylglycerolphosphate synthase is the rate-limiting step of cardiolipin biosynthesis.
